# Carbon fixation in photosynthetic organisms - Kosakonia cowanii
KEGG pathway kco00710
Organism: Kosakonia cowanii (Prokaryotes > Bacteria > Enterobacteria > Kosakonia)
Projected from a reference pathway through KEGG orthologs, so not all of it need apply to this organism.
Class: Metabolism > Energy metabolism

[CAM (Crassulacean acid metabolism), dark (module M00168, complete in this genome)]
1. Phosphoenolpyruvate + CO2 => Oxaloacetate. Orthophosphate + Oxaloacetate <=> H2O + Phosphoenolpyruvate + CO2 (R00345, EC 4.1.1.31). Catalysed by phosphoenolpyruvate carboxylase: BWI95_00920.
2. Oxaloacetate => (S)-Malate. (S)-Malate + NAD+ <=> Oxaloacetate + NADH + H+ (R00342, EC 1.1.1.37). Catalysed by malate dehydrogenase: BWI95_07520.

[Reductive pentose phosphate cycle (Calvin cycle) (module M00165, partly present)]
1. CO2 + D-Ribulose 1,5-bisphosphate => 3-Phospho-D-glycerate. Reaction R00024. No gene is listed for this step.
2. 3-Phospho-D-glycerate => 3-Phospho-D-glyceroyl phosphate. ATP + 3-Phospho-D-glycerate <=> ADP + 3-Phospho-D-glyceroyl phosphate (R01512, EC 2.7.2.3). Catalysed by phosphoglycerate kinase: BWI95_06220.
3. 3-Phospho-D-glyceroyl phosphate => D-Glyceraldehyde 3-phosphate. D-Glyceraldehyde 3-phosphate + Orthophosphate + NAD+ <=> 3-Phospho-D-glyceroyl phosphate + NADH + H+ (R01061, EC 1.2.1.12). Catalysed by glyceraldehyde 3-phosphate dehydrogenase (phosphorylating): BWI95_14970, BWI95_18150.
4. D-Glyceraldehyde 3-phosphate <=> Glycerone phosphate (R01015, EC 5.3.1.1). Catalysed by triosephosphate isomerase (TIM): BWI95_01035.
5. D-Glyceraldehyde 3-phosphate + Glycerone phosphate => D-Fructose 1,6-bisphosphate. D-Fructose 1,6-bisphosphate <=> Glycerone phosphate + D-Glyceraldehyde 3-phosphate (R01068, EC 4.1.2.13). Catalysed by fructose-bisphosphate aldolase, class II: BWI95_03755, BWI95_06215; fructose-bisphosphate aldolase, class I: BWI95_20310.
6. D-Fructose 1,6-bisphosphate => D-Fructose 6-phosphate. D-Fructose 1,6-bisphosphate + H2O <=> D-Fructose 6-phosphate + Orthophosphate (R00762, EC 3.1.3.11). Catalysed by fructose-1,6-bisphosphatase II: BWI95_01015; fructose-1,6-bisphosphatase I: BWI95_03100.
7. D-Fructose 6-phosphate + D-Glyceraldehyde 3-phosphate <=> D-Erythrose 4-phosphate + D-Xylulose 5-phosphate (R01067, EC 2.2.1.1). Catalysed by transketolase: BWI95_06235, BWI95_19455, BWI95_19460, BWI95_21950.
8. D-Erythrose 4-phosphate + Glycerone phosphate => Sedoheptulose 1,7-bisphosphate. Sedoheptulose 1,7-bisphosphate <=> Glycerone phosphate + D-Erythrose 4-phosphate (R01829, EC 4.1.2.13). Catalysed by fructose-bisphosphate aldolase, class II: BWI95_03755, BWI95_06215; fructose-bisphosphate aldolase, class I: BWI95_20310.
9. From the product of step 7: D-Erythrose 4-phosphate + D-Fructose 6-phosphate => Sedoheptulose 7-phosphate + D-Glyceraldehyde 3-phosphate. Sedoheptulose 7-phosphate + D-Glyceraldehyde 3-phosphate <=> D-Erythrose 4-phosphate + D-Fructose 6-phosphate (R08575, EC 2.2.1.2). Catalysed by transaldolase: BWI95_02175, BWI95_21945.
10. From the product of step 8: Sedoheptulose 1,7-bisphosphate => Sedoheptulose 7-phosphate. Reaction R01845. No gene is listed for this step.
11. Sedoheptulose 7-phosphate + D-Glyceraldehyde 3-phosphate <=> D-Ribose 5-phosphate + D-Xylulose 5-phosphate (R01641, EC 2.2.1.1). Catalysed by transketolase: BWI95_06235, BWI95_19455, BWI95_19460, BWI95_21950.
12. D-Ribose 5-phosphate <=> D-Ribulose 5-phosphate (R01056, EC 5.3.1.6). Catalysed by ribose 5-phosphate isomerase A: BWI95_06190.
13. From the product of step 11: D-Xylulose 5-phosphate => D-Ribulose 5-phosphate. D-Ribulose 5-phosphate <=> D-Xylulose 5-phosphate (R01529, EC 5.1.3.1). Catalysed by ribulose-phosphate 3-epimerase: BWI95_09575.
14. D-Ribulose 5-phosphate => D-Ribulose 1,5-bisphosphate. ATP + D-Ribulose 5-phosphate <=> ADP + D-Ribulose 1,5-bisphosphate (R01523, EC 2.7.1.19). Catalysed by phosphoribulokinase: BWI95_09665.

[Further reactions]
* Oxaloacetate => Phosphoenolpyruvate. ATP + Oxaloacetate <=> ADP + Phosphoenolpyruvate + CO2 (R00341, EC 4.1.1.49). Catalysed by phosphoenolpyruvate carboxykinase (ATP): BWI95_09490.
* (S)-Malate <=> Pyruvate + CO2. (S)-Malate + NADP+ <=> Pyruvate + CO2 + NADPH + H+ (R00216, EC 1.1.1.40). Catalysed by malate dehydrogenase (oxaloacetate-decarboxylating)(NADP+): BWI95_21940.

[Modules complete in this genome]
* CAM (Crassulacean acid metabolism), dark (M00168)
